MapMan bin: Secondary metabolism > terpenoids > methylerythritol phosphate (MEP) pathway > 4-diphosphocytidyl-2-C-methyl-D-erythritol synthase
Species: Hordeum vulgare
Database: MapMan bin assignment (PLAZA 5.0)
Identifier: 9.1.2.4
Parent bin: Secondary metabolism > terpenoids > methylerythritol phosphate (MEP) pathway

Genes assigned to this bin (1):
- Horvu_MOREX_3H01G562900
